D-alanine biosynthesis in Pseudomonas helleri

Class: Amino-acid biosynthesis. Proteins placed by automatic annotation (unreviewed entries).

Sub-pathway: D-alanine from L-alanine
Step 1 of 1: alanine racemase (EC 5.1.1.1). Genes: alr (GHO30_06035, A0A6L5HNJ7)
  L-alanine = D-alanine [RHEA:20249]
